Gluconeogenesis in Streptomyces vietnamensis

Class: Carbohydrate biosynthesis. Proteins placed by automatic annotation (unreviewed entries).

Member: phosphoenolpyruvate carboxykinase (GTP) (EC 4.1.1.32). Genes: pckG (SVTN_24210, A0A0B5IBF3)
  oxaloacetate + GTP = phosphoenolpyruvate + GDP + CO2 [RHEA:10388]
Member: fructose-bisphosphatase (EC 3.1.3.11). Genes: SVTN_24530 (A0A0B5I3B4)
  beta-D-fructose 1,6-bisphosphate + H2O = beta-D-fructose 6-phosphate + phosphate [RHEA:11064]
Member: glucose-6-phosphate isomerase (EC 5.3.1.9). Genes: pgi (SVTN_09320, A0A0B5IGJ1)
  alpha-D-glucose 6-phosphate = beta-D-fructose 6-phosphate [RHEA:11816]
Member: triose-phosphate isomerase (EC 5.3.1.1). Genes: tpiA (SVTN_09345, A0A0B5HR86)
  D-glyceraldehyde 3-phosphate = dihydroxyacetone phosphate [RHEA:18585]
